# Gorai.009G157300 targets

Organism: Gossypium raimondii
Source: PlantRegMap
Method: promoter scan with the factor's binding motif, no further support

Genes with the motif in their promoter (698):
Gorai.009G095600, Gorai.004G131300, Gorai.001G195300, Gorai.009G243300, Gorai.009G266200, Gorai.012G079000, Gorai.002G033800, Gorai.007G206800, Gorai.008G260800, Gorai.005G267500, Gorai.009G202500, Gorai.010G249400, Gorai.002G192400, Gorai.011G227900, Gorai.010G059700, Gorai.009G270800, Gorai.N006600, Gorai.008G005100, Gorai.003G140800, Gorai.007G352100, Gorai.007G243600, Gorai.008G094400, Gorai.003G084600, Gorai.009G215200, Gorai.006G270000,
Gorai.013G183100, Gorai.013G047700, Gorai.007G050100, Gorai.003G095600, Gorai.012G115100, Gorai.009G160200, Gorai.005G216100, Gorai.001G214900, Gorai.010G159600, Gorai.011G203900, Gorai.001G155700, Gorai.007G232600, Gorai.009G156600, Gorai.010G008800, Gorai.002G181500, Gorai.012G021200, Gorai.010G119100, Gorai.003G125100, Gorai.002G268000, Gorai.008G237200, Gorai.002G178300, Gorai.006G165500, Gorai.010G146400, Gorai.007G036400, Gorai.007G080600,
Gorai.007G355900, Gorai.009G047400, Gorai.007G177600, Gorai.011G133500, Gorai.009G328500, Gorai.002G058200, Gorai.006G071000, Gorai.001G261800, Gorai.001G106600, Gorai.005G165300, Gorai.006G182000, Gorai.011G147800, Gorai.004G117000, Gorai.001G105100, Gorai.006G105700, Gorai.011G031900, Gorai.006G023100, Gorai.008G297300, Gorai.012G139900, Gorai.010G205900, Gorai.007G181500, Gorai.005G225700, Gorai.002G127600, Gorai.009G164900, Gorai.009G154000,
Gorai.012G123600, Gorai.002G137000, Gorai.011G227600, Gorai.008G010000, Gorai.003G135700, Gorai.002G040000, Gorai.005G184400, Gorai.006G063600, Gorai.005G250500, Gorai.008G112800, Gorai.005G053100, Gorai.008G100200, Gorai.006G150200, Gorai.006G144200, Gorai.002G063100, Gorai.006G248700, Gorai.004G160100, Gorai.011G240700, Gorai.013G099100, Gorai.012G010200, Gorai.013G190900, Gorai.009G446400, Gorai.002G146100, Gorai.009G226100, Gorai.002G236800,
Gorai.011G053100, Gorai.001G143800, Gorai.011G017800, Gorai.011G094400, Gorai.003G055300, Gorai.007G234200, Gorai.002G165800, Gorai.013G060400, Gorai.009G074500, Gorai.007G253600, Gorai.001G173100, Gorai.005G119300, Gorai.013G027300, Gorai.007G143400, Gorai.003G180500, Gorai.010G161600, Gorai.013G062700, Gorai.001G041200, Gorai.004G170800, Gorai.009G447100, Gorai.009G062700, Gorai.011G007800, Gorai.009G311600, Gorai.002G045200, Gorai.010G061300,
Gorai.002G201500, Gorai.002G103700, Gorai.005G244700, Gorai.012G101200, Gorai.010G019200, Gorai.009G080500, Gorai.012G087800, Gorai.007G099900, Gorai.002G178800, Gorai.009G065000, Gorai.001G139900, Gorai.006G184900, Gorai.011G210100, Gorai.013G110200, Gorai.011G015600, Gorai.009G447600, Gorai.009G138900, Gorai.011G176900, Gorai.002G033400, Gorai.007G269400, Gorai.013G211100, Gorai.010G162700, Gorai.012G070600, Gorai.009G219300, Gorai.009G082600,
Gorai.009G182400, Gorai.003G071100, Gorai.010G216700, Gorai.005G216200, Gorai.004G031700, Gorai.009G171200, Gorai.004G228800, Gorai.005G179100, Gorai.011G214200, Gorai.001G053900, Gorai.N011700, Gorai.002G005000, Gorai.006G105000, Gorai.006G071500, Gorai.008G232600, Gorai.009G193700, Gorai.003G081600, Gorai.007G099600, Gorai.008G241200, Gorai.010G197500, Gorai.009G168700, Gorai.007G076700, Gorai.008G051700, Gorai.007G221800, Gorai.005G249700,
Gorai.002G089100, Gorai.006G148300, Gorai.010G221900, Gorai.009G345200, Gorai.009G186800, Gorai.006G047500, Gorai.002G185400, Gorai.003G022800, Gorai.013G069500, Gorai.007G365000, Gorai.004G031900, Gorai.012G126800, Gorai.002G233800, Gorai.002G196100, Gorai.006G143900, Gorai.006G079800, Gorai.006G171700, Gorai.008G172600, Gorai.011G012500, Gorai.009G193100, Gorai.009G149700, Gorai.011G278500, Gorai.005G036100, Gorai.004G278300, Gorai.004G119500,
Gorai.005G178600, Gorai.002G190300, Gorai.010G050300, Gorai.004G284300, Gorai.012G112500, Gorai.003G062200, Gorai.001G260000, Gorai.001G162500, Gorai.010G219800, Gorai.009G149000, Gorai.009G439100, Gorai.003G052600, Gorai.012G041800, Gorai.001G030900, Gorai.008G100800, Gorai.004G045300, Gorai.009G033800, Gorai.006G194000, Gorai.002G090500, Gorai.008G140700, Gorai.003G136300, Gorai.009G419500, Gorai.009G276100, Gorai.011G213500, Gorai.008G016300,
Gorai.003G001500, Gorai.006G240200, Gorai.002G134800, Gorai.012G067600, Gorai.013G106500, Gorai.012G011900, Gorai.001G072100, Gorai.005G039100, Gorai.009G059900, Gorai.008G017400, Gorai.005G125200, Gorai.011G273900, Gorai.010G171900, Gorai.013G141400, Gorai.003G131100, Gorai.012G166200, Gorai.008G266600, Gorai.009G292500, Gorai.009G059800, Gorai.007G262900, Gorai.001G178200, Gorai.009G094300, Gorai.009G214800, Gorai.003G083300, Gorai.010G202200,
Gorai.006G135600, Gorai.010G019100, Gorai.009G239600, Gorai.007G210000, Gorai.007G092300, Gorai.008G036200, Gorai.003G054900, Gorai.003G115300, Gorai.003G175300, Gorai.006G255300, Gorai.009G053600, Gorai.009G364200, Gorai.012G155800, Gorai.003G139100, Gorai.013G202900, Gorai.007G023000, Gorai.010G014100, Gorai.005G075000, Gorai.011G057300, Gorai.006G117400, Gorai.008G014000, Gorai.003G073600, Gorai.004G202200, Gorai.007G133300, Gorai.003G000300,
Gorai.004G265900, Gorai.012G132600, Gorai.002G009900, Gorai.008G208800, Gorai.006G013900, Gorai.005G043100, Gorai.007G006200, Gorai.013G196700, Gorai.002G170400, Gorai.008G115700, Gorai.005G207100, Gorai.013G176900, Gorai.009G444900, Gorai.007G270700, Gorai.002G153500, Gorai.007G210700, Gorai.009G131700, Gorai.008G118400, Gorai.009G253200, Gorai.001G030200, Gorai.007G128200, Gorai.009G429400, Gorai.011G157800, Gorai.011G088500, Gorai.004G151100,
Gorai.012G008100, Gorai.001G087100, Gorai.004G079200, Gorai.004G163400, Gorai.012G091100, Gorai.009G240700, Gorai.008G227700, Gorai.008G286600, Gorai.001G210100, Gorai.001G208800, Gorai.001G235700, Gorai.002G206200, Gorai.007G208200, Gorai.010G031500, Gorai.009G232200, Gorai.002G123700, Gorai.006G106900, Gorai.010G195000, Gorai.007G090400, Gorai.011G090300, Gorai.004G147800, Gorai.008G278100, Gorai.008G217500, Gorai.013G237200, Gorai.005G126400,
Gorai.006G230300, Gorai.012G158700, Gorai.011G287200, Gorai.009G261000, Gorai.005G139400, Gorai.008G092900, Gorai.005G099800, Gorai.008G129700, Gorai.009G108300, Gorai.013G115900, Gorai.008G167900, Gorai.008G043300, Gorai.004G246700, Gorai.009G066700, Gorai.006G224600, Gorai.004G064200, Gorai.007G126600, Gorai.013G189500, Gorai.007G323500, Gorai.004G190500, Gorai.009G028200, Gorai.002G048900, Gorai.001G010000, Gorai.008G085000, Gorai.010G039400,
Gorai.008G222800, Gorai.011G126500, Gorai.009G099400, Gorai.001G185300, Gorai.009G171500, Gorai.002G165600, Gorai.009G060800, Gorai.005G050600, Gorai.009G057200, Gorai.007G339300, Gorai.005G174200, Gorai.002G205500, Gorai.004G164400, Gorai.001G002200, Gorai.009G103100, Gorai.009G054000, Gorai.011G125500, Gorai.006G027900, Gorai.009G263400, Gorai.010G074900, Gorai.006G249100, Gorai.007G269800, Gorai.003G085500, Gorai.006G136200, Gorai.002G167600,
Gorai.013G100900, Gorai.011G074700, Gorai.002G119800, Gorai.012G172200, Gorai.008G275000, Gorai.011G116700, Gorai.008G026300, Gorai.004G111500, Gorai.009G002200, Gorai.001G261400, Gorai.008G287000, Gorai.006G223000, Gorai.005G169700, Gorai.005G043900, Gorai.007G039900, Gorai.009G191200, Gorai.006G265700, Gorai.006G201500, Gorai.009G057600, Gorai.013G266600, Gorai.003G132200, Gorai.012G025700, Gorai.007G202100, Gorai.012G003500, Gorai.005G040900,
Gorai.013G017000, Gorai.009G440000, Gorai.009G108500, Gorai.013G004300, Gorai.009G176800, Gorai.001G238700, Gorai.012G060600, Gorai.011G059900, Gorai.002G244000, Gorai.010G171100, Gorai.013G160400, Gorai.002G064800, Gorai.011G211400, Gorai.009G252600, Gorai.005G237800, Gorai.012G032200, Gorai.003G135800, Gorai.002G244800, Gorai.010G139700, Gorai.004G013600, Gorai.013G213100, Gorai.005G048600, Gorai.001G208900, Gorai.011G039100, Gorai.012G017000,
Gorai.007G248700, Gorai.004G159600, Gorai.007G095300, Gorai.011G258000, Gorai.001G116300, Gorai.008G007700, Gorai.007G101800, Gorai.007G176300, Gorai.013G259800, Gorai.003G109100, Gorai.012G033400, Gorai.010G057000, Gorai.013G012400, Gorai.010G035500, Gorai.010G039200, Gorai.003G125600, Gorai.013G035300, Gorai.002G078400, Gorai.013G063600, Gorai.009G261800, Gorai.007G052900, Gorai.008G004800, Gorai.006G220600, Gorai.007G103400, Gorai.005G224500,
Gorai.003G165200, Gorai.009G002300, Gorai.011G079900, Gorai.002G011700, Gorai.013G013600, Gorai.005G118500, Gorai.009G308100, Gorai.006G172900, Gorai.009G023100, Gorai.010G029500, Gorai.001G137400, Gorai.004G150400, Gorai.007G241300, Gorai.001G204500, Gorai.012G131700, Gorai.001G014600, Gorai.010G066300, Gorai.005G036800, Gorai.007G192400, Gorai.003G092100, Gorai.007G375000, Gorai.011G071300, Gorai.001G202100, Gorai.005G036600, Gorai.009G079100,
Gorai.004G009600, Gorai.005G018800, Gorai.013G090400, Gorai.002G222200, Gorai.001G032300, Gorai.008G056600, Gorai.005G265100, Gorai.012G172300, Gorai.006G052000, Gorai.013G105100, Gorai.004G118500, Gorai.004G002000, Gorai.008G125000, Gorai.013G098400, Gorai.005G101400, Gorai.005G118800, Gorai.009G003100, Gorai.003G170700, Gorai.006G062300, Gorai.008G109100, Gorai.007G270500, Gorai.001G210700, Gorai.011G125100, Gorai.012G022800, Gorai.005G182900,
Gorai.002G192500, Gorai.001G239800, Gorai.007G321000, Gorai.008G106700, Gorai.003G118400, Gorai.004G287400, Gorai.001G059000, Gorai.009G067300, Gorai.012G163100, Gorai.003G065200, Gorai.013G097400, Gorai.012G167300, Gorai.007G285700, Gorai.012G132200, Gorai.005G037300, Gorai.011G287500, Gorai.011G265500, Gorai.008G169200, Gorai.007G151300, Gorai.004G177700, Gorai.009G184300, Gorai.012G066500, Gorai.004G211900, Gorai.002G217400, Gorai.007G061300,
Gorai.007G284500, Gorai.007G269500, Gorai.007G270800, Gorai.009G174500, Gorai.002G175600, Gorai.012G096400, Gorai.008G039000, Gorai.013G079200, Gorai.004G119300, Gorai.013G161600, Gorai.006G242100, Gorai.010G161700, Gorai.005G172300, Gorai.007G088500, Gorai.007G296800, Gorai.007G264900, Gorai.006G037200, Gorai.003G134900, Gorai.007G106600, Gorai.009G448100, Gorai.001G116600, Gorai.001G161300, Gorai.007G071500, Gorai.002G173400, Gorai.005G099600,
Gorai.011G064900, Gorai.006G068900, Gorai.002G110900, Gorai.002G077600, Gorai.009G115900, Gorai.013G190600, Gorai.005G016300, Gorai.009G386100, Gorai.007G080800, Gorai.001G173200, Gorai.002G258300, Gorai.012G067500, Gorai.006G039800, Gorai.005G099500, Gorai.007G331000, Gorai.012G004100, Gorai.007G220100, Gorai.008G021100, Gorai.006G071600, Gorai.006G045600, Gorai.009G363600, Gorai.010G203500, Gorai.006G113000, Gorai.002G040300, Gorai.008G072200,
Gorai.008G273700, Gorai.005G020700, Gorai.001G143700, Gorai.007G023300, Gorai.003G113200, Gorai.011G044400, Gorai.007G263600, Gorai.004G167600, Gorai.001G199200, Gorai.005G227400, Gorai.008G270600, Gorai.011G055300, Gorai.007G127600, Gorai.009G348400, Gorai.011G016900, Gorai.009G331300, Gorai.009G021200, Gorai.004G032100, Gorai.007G161000, Gorai.004G196200, Gorai.001G029600, Gorai.001G271000, Gorai.009G198700, Gorai.011G264400, Gorai.003G050000,
Gorai.007G051700, Gorai.010G040100, Gorai.002G229900, Gorai.005G104700, Gorai.012G037600, Gorai.010G180000, Gorai.009G254500, Gorai.010G012300, Gorai.011G071500, Gorai.013G120300, Gorai.008G115100, Gorai.002G164600, Gorai.009G210800, Gorai.011G280800, Gorai.005G108600, Gorai.005G051200, Gorai.008G051200, Gorai.007G317700, Gorai.006G050800, Gorai.004G209100, Gorai.005G037400, Gorai.007G194400, Gorai.002G054800, Gorai.001G003000, Gorai.001G037100,
Gorai.008G188400, Gorai.002G144700, Gorai.012G071900, Gorai.002G245600, Gorai.008G207300, Gorai.003G021700, Gorai.009G297600, Gorai.004G177200, Gorai.008G108800, Gorai.002G075200, Gorai.004G205400, Gorai.012G001000, Gorai.005G085300, Gorai.007G167400, Gorai.002G190400, Gorai.005G109600, Gorai.011G163600, Gorai.001G161500, Gorai.003G068000, Gorai.001G119600, Gorai.010G065500, Gorai.010G011500, Gorai.011G199500, Gorai.010G039300, Gorai.013G034900,
Gorai.002G047800, Gorai.001G257200, Gorai.008G176300, Gorai.008G040600, Gorai.011G228100, Gorai.008G029100, Gorai.013G205400, Gorai.011G125600, Gorai.006G143100, Gorai.001G202700, Gorai.004G005200, Gorai.007G164100, Gorai.005G134500, Gorai.012G137400, Gorai.004G277000, Gorai.003G155700, Gorai.007G270100, Gorai.002G228200, Gorai.003G042600, Gorai.001G002900, Gorai.006G065800, Gorai.004G212700, Gorai.012G094600, Gorai.004G225600, Gorai.007G033000,
Gorai.011G042100, Gorai.007G302900, Gorai.006G033200, Gorai.009G059600, Gorai.009G009500, Gorai.013G247900, Gorai.005G182400, Gorai.005G031800, Gorai.003G063700, Gorai.009G386600, Gorai.009G385000, Gorai.007G115900, Gorai.009G094800, Gorai.008G145200, Gorai.005G226600, Gorai.009G254600, Gorai.009G145700, Gorai.002G258700, Gorai.004G272500, Gorai.008G076500, Gorai.004G187200, Gorai.001G210200, Gorai.002G162000
